EMBL GEMs Thermogemmatispora onikobensis NBRC 111776: Exchange and demand reactions
Organism: Thermogemmatispora onikobensis NBRC 111776
152 reactions.

Boundary reactions, extracellular space, both ways: (S)-Propane-1,2-diol; D-Glucose; H2O; Meso-2,6-Diaminoheptanedioate; 2-Dehydro-D-gluconate; H+; 2 Hydroxymethyl phenol; 3,4-Dihydroxybenzoate; L-Leucine; 3 Hydroxyphenylacetic acid; 4-Aminobenzoate; 4-Hydroxybenzoate; L-Alanine; Chloride; L-Arabinose; Alpha-L-Arabinan (3 subunits); 4-Aminobutanoate; Acetoacetate; Acetaldehyde; N-Acetyl-D-glucosamine; Choline; Phosphate; Adenosine; Inosine; Ammonium; Adenine; Agmatine; D-Alanyl-D-alanine; L-Cysteine; D-Alanine; Glycine; L-Serine; L-Threonine; L-Arginine; Cys-Gly; Maltose; Fe3+; Arbutin; L-Lysine; Ornithine; Potassium; L-Proline; Cellobiose; R R 2 3 Butanediol; Benzoate; Calcium; Catechol; Cellulose (n=6 repeating units); Cellulose (n=4 repeating units); Citrate; Magnesium; Mn2+; Co2+; Zinc; CO2; Cytosine; Cu2+; O2; L-Glutamate; Deoxyadenosine; Decanoate (n-C10:0); Deoxycytidine; D-Lactate; Dimethyl sulfide; Dimethyl sulfoxide; Deoxyribose; D-Serine; Celluose (n=500 repeating units, beta-1,4 glc); D-Galacturonate; Octadecenoate (n-C18:1); Ethanolamine; Fe2+; D-Fructose; D-Galactose; Galactomannan(n=4 repeat units mannose, alpha-1,4 man); Galactomannan (n=600 repeat units mannose, alpha-1,4 man); Galactomannan(n=6 repeat units mannose, alpha-1,4 man); Galactitol; Glucomannan (n=4 repeat units, glc beta-1,4 man); Glucomannan (n=600 repeat units, glc beta-1,4 man); Glucomannan (n=6 repeat units, glc beta-1,4 man); D-Glucuronate; Beta-1,3/1,4-glucan (Barley, n=1500, Glc beta1->3,4 Glc); Beta-1,3/1,4-glucan (Barley, n=6, Glc beta1->3,4 Glc); Beta-1,3/1,4-glucan (Barley, n=4, Glc beta1->3,4 Glc); Glycerol 3-phosphate; D-Glyceraldehyde; Glycolate; Glycerol; Guanosine; Guanine; Hydrogen sulfide; Hexanesulfonate; 4-Hydroxyphenylacetate; Hydroquinone; Taurine; Isocitrate; L-Isoleucine; Myo-Inositol; Lactose; L-Lactate; Laminaribiose; Laminarin (n=30 repeat units, beta -1,3 glc); Maltoheptaose; Two linked disacharide pentapeptide murein units (uncrosslinked, middle of chain); Two disacharide linked murein units, pentapeptide crosslinked tetrapeptide (A2pm->D-ala) (middle of chain); Three disacharide linked murein units (pentapeptide crosslinked tetrapeptide (A2pm->D-ala) tetrapeptide corsslinked tetrapeptide (A2pm->D-ala)) (middle of chain); Two disacharide linked murein units, tetrapeptide corsslinked tetrapeptide (A2pm->D-ala) (middle of chain); Three disacharide linked murein units (tetrapeptide crosslinked tetrapeptide (A2pm->D-ala) & tetrapeptide corsslinked tetrapeptide (A2pm->D-ala)) (middle of chain); Two linked disacharide pentapeptide and tetrapeptide murein units (uncrosslinked, middle of chain); Two linked disacharide tetrapeptide murein units (uncrosslinked, middle of chain); Two linked disacharide tetrapeptide and tripeptide murein units (uncrosslinked, middle of chain); Two linked disacharide pentapeptide and tripeptide murein units (uncrosslinked, middle of chain); Melibiose; Molybdate; Undecaprenyl diphosphate; Methanesulfonate; NMN; N Ribosylnicotinamide C11H15N2O5; Nitrate; Nitric oxide; Octanoate (n-C8:0); Phenylacetic acid; Phthiocerol dimycocerosate A (Mtb); O-Phospho-L-serine; Putrescine; Pyruvate; Sulfate; L-Valine; Spermidine; Urea; D-Ribose; L-Rhamnose; Salmochelin-S4-Fe-III; Salmochelin-S4; Salicin; D-Sorbitol; Shikimate; Sulfur; D-tartrate; Thiamin; Trehalose; Undecaprenyl phosphate; Uracil; Xanthosine; D-Xylose.

Boundary reactions, cytosol, leaves the system: 4-Hydroxy-benzyl alcohol; 5'-deoxyribose; Bis-molybdopterin guanine dinucleotide; Heme O; Lipoate (protein bound); Siroheme.